Tetrahydrofolate interconversion in Prosthecomicrobium pneumaticum

Class: One-carbon metabolism. Proteins placed by automatic annotation (unreviewed entries).

Member: glycine hydroxymethyltransferase (EC 2.1.2.1); D-alanine 2-hydroxymethyltransferase (EC 2.1.2.7). Genes: glyA (GGQ63_003843, A0A7W9FQ81)
  (6R)-5,10-methylene-5,6,7,8-tetrahydrofolate + glycine + H2O = (6S)-5,6,7,8-tetrahydrofolate + L-serine [RHEA:15481]
  (6R)-5,10-methylene-5,6,7,8-tetrahydrofolate + D-alanine + H2O = 2-methylserine + (6S)-5,6,7,8-tetrahydrofolate [RHEA:10064]
Member: methylenetetrahydrofolate reductase (NADH) (EC 1.5.1.54); methylenetetrahydrofolate reductase [NAD(P)H] (EC 1.5.1.20). Genes: GGQ63_002041 (A0A7W9FLQ4)
  (6S)-5-methyl-5,6,7,8-tetrahydrofolate + NAD(+) = (6R)-5,10-methylene-5,6,7,8-tetrahydrofolate + NADH + H(+) [RHEA:19821]
Member: methylenetetrahydrofolate dehydrogenase (NADP(+)) (EC 1.5.1.5); methenyltetrahydrofolate cyclohydrolase (EC 3.5.4.9). Genes: folD (GGQ63_003450, A0A7W9FPC4)
  (6R)-5,10-methylene-5,6,7,8-tetrahydrofolate + NADP(+) = (6R)-5,10-methenyltetrahydrofolate + NADPH [RHEA:22812]
  (6R)-5,10-methenyltetrahydrofolate + H2O = (6R)-10-formyltetrahydrofolate + H(+) [RHEA:23700]
